Tricarboxylic acid cycle in Yersinia pseudotuberculosis IP 32953

Class: Carbohydrate metabolism. Proteins placed by automatic annotation (unreviewed entries).

Sub-pathway: isocitrate from oxaloacetate
Step 1 of 2: citrate synthase (unknown stereospecificity) (EC 2.3.3.16); citrate (Si)-synthase (EC 2.3.3.1). Genes: gltA (YPTB1142, Q66DA7)
  oxaloacetate + acetyl-CoA + H2O = citrate + CoA + H(+) [RHEA:16845]
Step 2 of 2: aconitate hydratase (EC 4.2.1.3). Genes: acnA (YPTB2143, Q66AI7)
  citrate = D-threo-isocitrate [RHEA:10336]
Step 2 of 2: aconitate hydratase (EC 4.2.1.3); 2-methylisocitrate dehydratase (EC 4.2.1.99). Genes: acnB (YPTB0716, Q66EH7)
  citrate = D-threo-isocitrate [RHEA:10336]
  (2S,3R)-3-hydroxybutane-1,2,3-tricarboxylate = 2-methyl-cis-aconitate + H2O [RHEA:17941]

Sub-pathway: succinate from succinyl-CoA (ligase route)
Step 1 of 1: succinate--CoA ligase (ADP-forming) (EC 6.2.1.5); succinate--CoA ligase (GDP-forming) (EC 6.2.1.4). Genes: sucD (YPTB1150, Q66D99)
  succinate + ATP + CoA = succinyl-CoA + ADP + phosphate [RHEA:17661]
  GTP + succinate + CoA = succinyl-CoA + GDP + phosphate [RHEA:22120]

Sub-pathway: fumarate from succinate (eukaryal route)
Step 1 of 1: succinate dehydrogenase (EC 1.3.5.1). Genes: sdhA (YPTB1145, Q66DA4)
  a quinone + succinate = fumarate + a quinol [RHEA:40523]

Sub-pathway: (S)-malate from fumarate
Step 1 of 1: fumarate hydratase (EC 4.2.1.2). Genes: fumC (YPTB2186, Q66AE4)
  (S)-malate = fumarate + H2O [RHEA:12460]

Not placed at a step:
Other members. Genes: sdhD (YPTB1144, Q66DA5)
